A KEGG organism pathway
Organism: Sphingobium xenophagum (Prokaryotes > Bacteria > Alphaproteobacteria > Sphingobium)
The steps and any description are KEGG's general ones. This genome's genes are matched to them by orthology.

Reaction sequence 1 (genes listed for only part of it):
Step 1: L-Aspartate => Iminoaspartate. Reaction R00481 or R07410 or R07407. No gene is listed for this step.
Step 2: Iminoaspartate => Quinolinate. Quinolinate + 2 H2O + Orthophosphate <=> Iminoaspartate + Glycerone phosphate (R04292, EC 2.5.1.72). Catalysed by quinolinate synthase: CJD35_07795.
Step 3: Quinolinate => Nicotinate D-ribonucleotide. Nicotinate D-ribonucleotide + Diphosphate + CO2 <=> Quinolinate + 5-Phospho-alpha-D-ribose 1-diphosphate (R03348, EC 2.4.2.19). Catalysed by nicotinate-nucleotide pyrophosphorylase (carboxylating): nadC (CJD35_07800), nadC (CJD35_19405), nadC (CJD35_19650).
Step 4: Nicotinate D-ribonucleotide <=> Deamino-NAD+. ATP + Nicotinate D-ribonucleotide <=> Diphosphate + Deamino-NAD+ (R03005, EC 2.7.7.18). Catalysed by nicotinate-nucleotide adenylyltransferase: CJD35_06130.
Step 5: Deamino-NAD+ => NAD+. ATP + Deamino-NAD+ + Ammonia <=> AMP + Diphosphate + NAD+ (R00189, EC 6.3.1.5). Catalysed by NAD+ synthase: CJD35_03725.

Further reactions:
  Succinate semialdehyde => Succinate. Succinate semialdehyde + NAD+ + H2O <=> Succinate + NADH + H+ (R00713, EC 1.2.1.16). Catalysed by succinate-semialdehyde dehydrogenase / glutarate-semialdehyde dehydrogenase: gabD (CJD35_14970), gabD (CJD35_16580), gabD (CJD35_16755), CJD35_17735, gabD (CJD35_19605).
  Succinate semialdehyde => Succinate. Succinate semialdehyde + NADP+ + H2O <=> Succinate + NADPH + H+ (R00714, EC 1.2.1.16, 1.2.1.79). Catalysed by succinate-semialdehyde dehydrogenase / glutarate-semialdehyde dehydrogenase: gabD, CJD35_17735.
  Nicotinate D-ribonucleotide => Nicotinate D-ribonucleoside. Nicotinate D-ribonucleotide + H2O <=> Nicotinate D-ribonucleoside + Orthophosphate (R03346, EC 3.1.3.5). Catalysed by 5'/3'-nucleotidase: CJD35_00145.
  Deamino-NAD+ => Nicotinate D-ribonucleotide. Deamino-NAD+ + H2O <=> AMP + Nicotinate D-ribonucleotide (R03004, EC 3.6.1.22, 3.6.1.9). Catalysed by NAD+ diphosphatase: CJD35_04825; nucleoside triphosphate diphosphatase: CJD35_13205.
  NAD+ => Nicotinamide D-ribonucleotide. NAD+ + H2O <=> AMP + Nicotinamide D-ribonucleotide (R00103, EC 3.6.1.22, 3.6.1.9). Catalysed by NAD+ diphosphatase: CJD35_04825; nucleoside triphosphate diphosphatase: CJD35_13205.
  Nicotinamide D-ribonucleotide <=> NAD+. ATP + Nicotinamide D-ribonucleotide <=> Diphosphate + NAD+ (R00137, EC 2.7.7.18). Catalysed by nicotinate-nucleotide adenylyltransferase: CJD35_06130.
  NAD+ => NADP+. ATP + NAD+ <=> ADP + NADP+ (R00104, EC 2.7.1.23). Catalysed by NAD+ kinase: CJD35_14080.
  NAD+ => Nicotinamide. NAD+ + Histone N6-acetyl-L-lysine + H2O <=> Nicotinamide + Histone-L-lysine + O-Acetyl-ADP-ribose + H+ (R10633, EC 2.3.1.286). Catalysed by NAD-dependent protein deacetylase/lipoamidase: CJD35_00740.
  NAD+ => Nicotinamide. NAD+ + Protein N6-acetyl-L-lysine + H2O <=> Nicotinamide + Protein lysine + O-Acetyl-ADP-ribose + H+ (R10634, EC 2.3.1.286). Catalysed by NAD-dependent protein deacetylase/lipoamidase: CJD35_00740.
  NAD+ <=> NADP+. NADPH + NAD+ + H+ <=> NADP+ + NADH + H+ (R13176, EC 7.1.1.1). Catalysed by proton-translocating NAD(P)+ transhydrogenase subunit alpha: CJD35_11000, CJD35_11010; proton-translocating NAD(P)+ transhydrogenase subunit beta: CJD35_11015.
  Nicotinamide D-ribonucleotide => Nicotinate D-ribonucleotide. Nicotinamide D-ribonucleotide + H2O <=> Nicotinate D-ribonucleotide + Ammonia (R02322, EC 3.5.1.42). Catalysed by nicotinamide-nucleotide amidase: CJD35_14130.
  Nicotinamide D-ribonucleotide => Nicotinamide-beta-riboside. Nicotinamide D-ribonucleotide + H2O <=> Nicotinamide-beta-riboside + Orthophosphate (R02323, EC 3.1.3.5). Catalysed by 5'/3'-nucleotidase: CJD35_00145.

This pathway is Nicotinate and nicotinamide metabolism - Sphingobium xenophagum.
KEGG pathway shyd00760
Class: Metabolism > Metabolism of cofactors and vitamins
